Phosphatidylinositol phosphate biosynthesis in Microlunatus flavus

Class: Phospholipid metabolism. Proteins placed by automatic annotation (unreviewed entries).

Member. Genes: SAMN05421756_103541 (A0A1H9G905)
  a CDP-1,2-diacyl-sn-glycerol + 1D-myo-inositol 3-phosphate = a 1,2-diacyl-sn-glycero-3-phospho-(1D-myo-inositol-3-phosphate) + CMP + H(+) [RHEA:60504]
  1,2-di-(9Z-octadecenoyl)-sn-glycero-3-cytidine-5'-diphosphate + 1D-myo-inositol 3-phosphate = 1,2-di-(9Z-octadecenoyl)-sn-glycero-3-phospho-(1D-myo-inositol-3-phosphate) + CMP + H(+) [RHEA:61216]
